EMBL GEMs Intestinibacillus massiliensis type strain Marseille P3216: Reactions with no subsystem
Organism: Intestinibacillus massiliensis type strain Marseille P3216
13 reactions and 19 genes.

1. Alcohol dehydrogenase (propanol), EC 1.1.1.202
   NAD+ + 1-Propanol ⇌ H+ + NADH + Propanal  (cytosol)
   Genes: WP_087064617.1 or WP_087066266.1

2. Cysteine lyase (nadph)
   L-Cysteine + H+ + NADPH → L-Alanine + Hydrogen sulfide + NADP+  (cytosol)
   Genes: WP_087064642.1

3. Biomass reaction
   0.000215957 10-Formyltetrahydrofolate + 0.497466 L-Alanine + 0.000215957 S-Adenosyl-L-methionine + 0.286451 L-Arginine + 0.233442 L-Asparagine + 0.233442 L-Aspartate + 52.4155 ATP + 0.00504062 Calcium + 0.00504062 Chloride + 0.000557809 CoA + 9.68419e-05 Co2+ + 0.129292 CTP + 0.000686609 Cu2+ + 0.0886878 L-Cysteine + 0.0253397 DATP + 0.0261638 DCTP + 0.0261638 DGTP + 0.0253397 DTTP + 0.000215957 FAD + 0.00650293 Fe2+ + 0.00756142 Fe3+ + 0.254849 L-Glutamine + 0.254849 L-Glutamate + 0.59329 Glycine + 0.208303 GTP + 47.0666 H2O + 0.0917461 L-Histidine + 0.281354 L-Isoleucine + 0.189029 Potassium + 0.436303 L-Leucine + 0.332324 L-Lysine + 0.148832 L-Methionine + 0.00840103 Magnesium + 0.000215957 5,10-Methylenetetrahydrofolate + 0.000669178 Mn2+ + 9.68419e-05 Menaquinol 8 + 0.00177318 NAD+ + 0.000432883 NADP+ + 0.179414 L-Phenylalanine + 0.214074 L-Proline + 0.000215957 Pyridoxal 5'-phosphate + 0.000215957 Riboflavin + 0.208977 L-Serine + 0.004201 Sulfate + 0.000215957 5,6,7,8-Tetrahydrofolate + 0.000215957 Thiamine diphosphate + 0.245675 L-Threonine + 0.0550478 L-Tryptophan + 0.133541 L-Tyrosine + 0.0968419 Undecaprenyl-diphospho-N-acetylmuramoyl-(N-acetylglucosamine)-L-ala-D-glu-meso-2,6-diaminopimeloyl-D-ala-D-ala + 0.139553 UTP + 0.409798 L-Valine + 0.000330231 Zinc → 52.2462 ADP + 52.2462 H+ + 52.242 Phosphate + 0.749462 Diphosphate  (cytosol)

4. LL-diaminopimelate aminotransferase, EC 2.6.1.83
   LL-2,6-Diaminoheptanedioate + 2-Oxoglutarate → L-Glutamate + H+ + H2O + 2,3,4,5-Tetrahydrodipicolinate  (cytosol)
   Genes: WP_087065610.1

5. 3 hydroxyacyl CoA dehydratase  3 hydroxydodecanoyl CoA
   (S)-3-Hydroxydodecanoyl-CoA ⇌ H2O + Trans Dodec 2 enoyl CoA  (cytosol)
   Genes: WP_087064973.1 or WP_087066493.1

6. 3 hydroxyacyl CoA dehydrogenase  acetoacetyl CoA
   Acetoacetyl-CoA + H+ + NADH ⇌ NAD+ + S 3 Hydroxybutyryl CoA  (cytosol)
   Genes: WP_087065662.1 or WP_087066492.1

7. 3 hydroxyacyl CoA dehydratase  3 hydroxybutanoyl CoA
   S 3 Hydroxybutyryl CoA ⇌ Crotonoyl-CoA + H2O  (cytosol)
   Genes: WP_087064973.1 or WP_087066493.1

8. Acetohydroxy acid isomeroreductase, EC 1.1.1.86
   (S)-2-Acetolactate + H+ + NADPH → (R)-2,3-Dihydroxy-3-methylbutanoate + NADP+  (cytosol)
   Genes: WP_087065823.1

9. Phosphoglycerate mutase, EC 5.4.2.12
   3-Phospho-D-glycerate ⇌ D-Glycerate 2-phosphate  (cytosol)
   Genes: WP_087065175.1

10. Oxygen Independent coproporphyrinogen-III oxidase
   2 S-Adenosyl-L-methionine + Coproporphyrinogen III + 2 NADPH + 2 Ferredoxin (oxidized form 4:2) → 2 CO2 + 2 5'-Deoxyadenosine + 2 H+ + 2 L-Methionine + 2 NADP+ + Protoporphyrinogen IX + 2 Ferredoxin (reduced form 4:2)  (cytosol)
   Genes: WP_087066618.1

11. Ferredoxin : nadp reductase
   H+ + NADH + 2 NADP+ + Ferredoxin (reduced form 4:2) → NAD+ + 2 NADPH + Ferredoxin (oxidized form 4:2)  (cytosol)
   Genes: WP_087066351.1

12. Pyruvate synthase
   CoA + Pyruvate + Ferredoxin (oxidized form 4:2) ⇌ Acetyl-CoA + CO2 + H+ + Ferredoxin (reduced form 4:2)  (cytosol)
   Genes: WP_087066307.1 or (WP_087065512.1 and WP_087065513.1 and WP_087065514.1 and WP_087065515.1)

13. Sulfite reductase (ferredoxin dependent)
   8 H+ + Sulfite + 3 Ferredoxin (reduced form 4:2) → 3 H2O + Hydrogen sulfide + 3 Ferredoxin (oxidized form 4:2)  (cytosol)
   Genes: WP_087064981.1 and WP_087064982.1